AGORA2 Metakosakonia massiliensis JC163: Methionine and cysteine metabolism
Organism: Metakosakonia massiliensis JC163
24 reactions and 26 genes.
Reactions are grouped by the subsystem they have in other AGORA2 strains.

1. Methyltransferase, EC 2.1.1.-
   5 Methyltetrahydropteroyltri L glutamate + S-Adenosyl-L-homocysteine + H+ ⇌ S-Adenosyl-L-methionine + Tetrahydropteroyltri L glutamate  (cytoplasm)
   Genes: Metakosakonia_massiliensis_JC163.RAST.CDS.4780

2. S-adenosylhomocysteine nucleosidase reversible, EC 3.2.2.9
   S-Adenosyl-L-homocysteine + H2O ⇌ Adenine + S-Ribosyl-L-homocysteine  (cytoplasm)
   Genes: Metakosakonia_massiliensis_JC163.RAST.CDS.3588 and Metakosakonia_massiliensis_JC163.RAST.CDS.3588

3. S-ribosylhomocysteine cleavage enzyme, EC 4.4.1.21
   S-Ribosyl-L-homocysteine → 4,5-dihydroxy-2,3-pentanedione + L-homocysteine  (cytoplasm)
   Genes: Metakosakonia_massiliensis_JC163.RAST.CDS.2767

4. Cystathionine Beta-Synthase, EC 4.2.1.22
   L-homocysteine + L-serine → L-cystathionine + H2O  (cytoplasm)
   Genes: Metakosakonia_massiliensis_JC163.RAST.CDS.2607

5. Cystathionine G-Lyase, EC 4.4.1.1
   L-cystathionine + H2O → 2-Oxobutanoate + L-cysteine + Ammonium  (cytoplasm)
   Genes: Metakosakonia_massiliensis_JC163.RAST.CDS.2606

6. O-succinylhomoserine lyase (elimination), reversible, EC 4.2.99.9
   H2O + O-Succinyl-L-homoserine ⇌ 2-Oxobutanoate + H+ + Ammonium + Succinate  (cytoplasm)
   Genes: Metakosakonia_massiliensis_JC163.RAST.CDS.4695

7. O-succinylhomoserine lyase reversible, EC 4.2.99.9
   L-cysteine + O-Succinyl-L-homoserine ⇌ L-cystathionine + H+ + Succinate  (cytoplasm)
   Genes: Metakosakonia_massiliensis_JC163.RAST.CDS.4695

8. cystathionine b-lyase, EC 4.4.1.8
   L-cystathionine + H2O → L-homocysteine + Ammonium + Pyruvate  (cytoplasm)
   Genes: Metakosakonia_massiliensis_JC163.RAST.CDS.3329 or Metakosakonia_massiliensis_JC163.RAST.CDS.3330 or Metakosakonia_massiliensis_JC163.RAST.CDS.2453 or Metakosakonia_massiliensis_JC163.RAST.CDS.3328

9. 5-MethyltetrahydrofolateL-homocysteine S-methyltransferase, EC 2.1.1.13
   5-Methyltetrahydrofolate + L-homocysteine ⇌ H+ + L-methionine + 5,6,7,8-Tetrahydrofolate  (cytoplasm)
   Genes: Metakosakonia_massiliensis_JC163.RAST.CDS.2948 or Metakosakonia_massiliensis_JC163.RAST.CDS.2947

10. Methionine Adenosyltransferase, EC 2.5.1.6
   ATP + H2O + L-methionine → S-Adenosyl-L-methionine + phosphate + Diphosphate  (cytoplasm)
   Genes: Metakosakonia_massiliensis_JC163.RAST.CDS.2522

11. L-methionine-S-oxide reductase, reversible, EC 1.8.4.13, 1.8.4.14
   L-Methionine Sulfoxide + Reduced thioredoxin ⇌ H2O + L-methionine + Oxidized thioredoxin  (cytoplasm)
   Genes: Metakosakonia_massiliensis_JC163.RAST.CDS.3181

12. cysteine synthase (Thiosulfate), EC 2.5.1.47
   O-Acetyl-L-serine + Reduced thioredoxin + thiosulfate(2-) ⇌ Acetate + L-cysteine + H+ + Sulfite + Oxidized thioredoxin  (cytoplasm)
   Genes: Metakosakonia_massiliensis_JC163.RAST.CDS.199

13. Cysteine Desulfhydrase, EC 4.4.1.1
   L-cysteine + H2O → Hydrogen sulfide + Ammonium + Pyruvate  (cytoplasm)
   Genes: Metakosakonia_massiliensis_JC163.RAST.CDS.2606 or Metakosakonia_massiliensis_JC163.RAST.CDS.3328 or Metakosakonia_massiliensis_JC163.RAST.CDS.2453 or Metakosakonia_massiliensis_JC163.RAST.CDS.3330 or Metakosakonia_massiliensis_JC163.RAST.CDS.3329

14. cysteine synthase, EC 2.5.1.47
   O-Acetyl-L-serine + Hydrogen sulfide → Acetate + L-cysteine + H+  (cytoplasm)
   Genes: Metakosakonia_massiliensis_JC163.RAST.CDS.199 or Metakosakonia_massiliensis_JC163.RAST.CDS.4433 or Metakosakonia_massiliensis_JC163.RAST.CDS.191

15. O-Acetyl-L-homoserine succinate-lyase (adding cysteine), EC 2.5.1.48
   O-Acetyl-L-homoserine + L-cysteine → Acetate + L-cystathionine + H+  (cytoplasm)
   Genes: Metakosakonia_massiliensis_JC163.RAST.CDS.4695

16. 5 methyltetrahydropteroyltriglutamate homocysteine S methyltransferase, EC 2.1.1.14
   5 Methyltetrahydropteroyltri L glutamate + L-homocysteine → L-methionine + Tetrahydropteroyltri L glutamate  (cytoplasm)
   Genes: Metakosakonia_massiliensis_JC163.RAST.CDS.4780

17. 2-Hydroxy-3-keto-5-methylthiopentenyl-1-phosphate isomerase, EC 5.3.2.5
   2-Hydroxy-3-keto-5-methylthiopentenyl-1-phosphate → 2,3-diketo-5-methylthio-1-phosphopentane  (cytoplasm)
   Genes: Metakosakonia_massiliensis_JC163.RAST.CDS.2081

18. Acireductone Synthase (Homo Sapiens)
   2,3-diketo-5-methylthio-1-phosphopentane + H2O → 1,2-Dihydroxy-5-(Methylthio)Pent-1-En-3-One + H+ + phosphate  (cytoplasm)
   Genes: Metakosakonia_massiliensis_JC163.RAST.CDS.2081

19. Acireductone Dixoygenase 1 (Homo Sapiens)
   1,2-Dihydroxy-5-(Methylthio)Pent-1-En-3-One + O2 → 2-keto-4-methylthiobutyrate + Formate + H+  (cytoplasm)
   Genes: Metakosakonia_massiliensis_JC163.RAST.CDS.2082

20. 2-keto-4-methylthiobutyrate transamination, EC 2.6.1.5, 2.6.1.57
   2-keto-4-methylthiobutyrate + L-glutamate → 2-Oxoglutarate + L-methionine  (cytoplasm)
   Genes: Metakosakonia_massiliensis_JC163.RAST.CDS.2078 or Metakosakonia_massiliensis_JC163.RAST.CDS.2079

21. homoserine O-succinyltransferase, EC 2.3.1.46
   L-homoserine + Succinyl-CoA → CoA + O-Succinyl-L-homoserine  (cytoplasm)
   Genes: Metakosakonia_massiliensis_JC163.RAST.CDS.2939

22. RE3009C
   Phosphoadenosine phosphosulfate + Reduced thioredoxin → 2 H+ + adenosine 3,5-bismonophosphate(4-) + Sulfite + Oxidized thioredoxin  (cytoplasm)
   Genes: unknown gene and Metakosakonia_massiliensis_JC163.RAST.CDS.2685

23. Serine acetyltransferase (EC 2.3.1.30)
   Acetyl-CoA + L-serine → O-Acetyl-L-serine + CoA  (cytoplasm)
   Genes: Metakosakonia_massiliensis_JC163.RAST.CDS.3706

24. L-Serine Ammonia-Lyase Ec:4.3.1.17
   L-serine → Ammonium + Pyruvate  (cytoplasm)
   Genes: (Metakosakonia_massiliensis_JC163.RAST.CDS.807 or Metakosakonia_massiliensis_JC163.RAST.CDS.2956) and (Metakosakonia_massiliensis_JC163.RAST.CDS.2956 or Metakosakonia_massiliensis_JC163.RAST.CDS.807)

Genes: Metakosakonia_massiliensis_JC163.RAST.CDS.4780, Metakosakonia_massiliensis_JC163.RAST.CDS.3588, Metakosakonia_massiliensis_JC163.RAST.CDS.2606, Metakosakonia_massiliensis_JC163.RAST.CDS.3328, Metakosakonia_massiliensis_JC163.RAST.CDS.2453, Metakosakonia_massiliensis_JC163.RAST.CDS.3330, Metakosakonia_massiliensis_JC163.RAST.CDS.3329, Metakosakonia_massiliensis_JC163.RAST.CDS.199, Metakosakonia_massiliensis_JC163.RAST.CDS.4433, Metakosakonia_massiliensis_JC163.RAST.CDS.191, Metakosakonia_massiliensis_JC163.RAST.CDS.2607, Metakosakonia_massiliensis_JC163.RAST.CDS.2082, Metakosakonia_massiliensis_JC163.RAST.CDS.2081, Metakosakonia_massiliensis_JC163.RAST.CDS.2939, Metakosakonia_massiliensis_JC163.RAST.CDS.2522, Metakosakonia_massiliensis_JC163.RAST.CDS.4695, Metakosakonia_massiliensis_JC163.RAST.CDS.3181, Metakosakonia_massiliensis_JC163.RAST.CDS.2948, Metakosakonia_massiliensis_JC163.RAST.CDS.2947, Metakosakonia_massiliensis_JC163.RAST.CDS.2685, Metakosakonia_massiliensis_JC163.RAST.CDS.2767, Metakosakonia_massiliensis_JC163.RAST.CDS.3706, Metakosakonia_massiliensis_JC163.RAST.CDS.2078, Metakosakonia_massiliensis_JC163.RAST.CDS.2079, Metakosakonia_massiliensis_JC163.RAST.CDS.807, Metakosakonia_massiliensis_JC163.RAST.CDS.2956